MapMan bin: RNA biosynthesis > transcriptional regulation > NF-Y transcription factor complex
Species: Lonicera japonica
Database: MapMan bin assignment (PLAZA 5.0)
Identifier: 15.5.49
Parent bin: RNA biosynthesis > transcriptional regulation
Child terms with annotated genes: RNA biosynthesis > transcriptional regulation > NF-Y transcription factor complex > component NF-YA (5); RNA biosynthesis > transcriptional regulation > NF-Y transcription factor complex > component NF-YB (24); RNA biosynthesis > transcriptional regulation > NF-Y transcription factor complex > component NF-YC (8)

RNA biosynthesis > transcriptional regulation > NF-Y transcription factor complex > component NF-YA (5):
Lj1A1056T49 Lj2C330T5 Lj5C39T4 Lj7A571T38 Lj7C682T15

RNA biosynthesis > transcriptional regulation > NF-Y transcription factor complex > component NF-YB (24):
- Lj1A796T36
- Lj1A925T67
- Lj1P889T71
- Lj2C106G8
- Lj2P1189T23
- Lj2P256T82
- Lj2P562T40
- Lj2P610T24
- Lj3P815T42
- Lj3P818T25
- Lj4P834T17
- Lj5A444G17
- Lj5A450G34
- Lj5C444G6
- Lj5C450T5
- Lj5P444T11
- Lj5P444T8
- Lj5P445T11
- Lj5P445T4
- Lj5P450T31
- Lj5P451T4
- Lj6P673T83
- Lj8A95T22
- Lj8P178T58

RNA biosynthesis > transcriptional regulation > NF-Y transcription factor complex > component NF-YC (8):
Lj3P716T60 Lj3P750T35 Lj6P574T30 Lj6P658T35 Lj9P684T30 Lju361C5T10 Lju361C5T11 Lju361C5T12
